A KEGG organism pathway
Organism: Comamonas piscis (Prokaryotes > Bacteria > Betaproteobacteria > Comamonas)
Derived from the reference map by orthology, which does not show that the pathway is active here.
Only part of this genome's gene assignments is listed here.

Genes:
* dnaK (HS961_07835): molecular chaperone DnaK [K04043]
* groL (HS961_06580): chaperonin GroEL [K04077; EC 5.6.1.7]

This pathway is Integrated stress response (ISR) signaling pathway - Comamonas piscis.
KEGG pathway cpis04156
Class: Cellular Processes > Cell growth and death
